Phytohormone action > signalling peptides > CRP (cysteine-rich-peptide) category > EC1-peptide activity
Brassica oleracea, MapMan bin assignment (PLAZA 5.0)

Identifier: 11.10.2.5
Parent bin: Phytohormone action > signalling peptides > CRP (cysteine-rich-peptide) category
Child terms with annotated genes: Phytohormone action > signalling peptides > CRP (cysteine-rich-peptide) category > EC1-peptide activity > EC1-precursor polypeptide (6)

Phytohormone action > signalling peptides > CRP (cysteine-rich-peptide) category > EC1-peptide activity > EC1-precursor polypeptide (6):
- BolC7t46732H
- BolC1t00050H
- BolC8t51684H
- BolC9t53910H
- BolC2t09419H
- BolC6t38309H
